Organism: Enterococcus pallens ATCC BAA-351. Proteins placed by automatic annotation (unreviewed entries).

Sub-pathway: nicotinate D-ribonucleotide from nicotinate
Step 1 of 1: nicotinate phosphoribosyltransferase (EC 6.3.4.21). Genes: UAU_00694 (R2TCU5)
  5-phospho-alpha-D-ribose 1-diphosphate + nicotinate + ATP + H2O = nicotinate beta-D-ribonucleotide + ADP + phosphate + diphosphate [RHEA:36163]

Sub-pathway: deamido-NAD(+) from nicotinate D-ribonucleotide
Step 1 of 1: nicotinate-nucleotide adenylyltransferase (EC 2.7.7.18). Genes: nadD (UAU_04584, R2RWP0)
  nicotinate beta-D-ribonucleotide + ATP + H(+) = deamido-NAD(+) + diphosphate [RHEA:22860]

Sub-pathway: NAD(+) from deamido-NAD(+) (ammonia route)
Step 1 of 1: NAD(+) synthase (EC 6.3.1.5). Genes: nadE (UAU_00695, R2SRY6)
  deamido-NAD(+) + NH4(+) + ATP = AMP + diphosphate + NAD(+) + H(+) [RHEA:21188]

Pathway: NAD(+) biosynthesis (cofactor biosynthesis) in Enterococcus pallens ATCC BAA-351.
